MapMan bin: Protein translocation
Species: Zostera marina
Database: MapMan bin assignment (PLAZA 5.0)
Identifier: 23
Child terms with annotated genes: Protein translocation > chloroplast (46); Protein translocation > mitochondrion (29); Protein translocation > endoplasmic reticulum (28); Protein translocation > peroxisome (15); Protein translocation > nucleus (72); Protein translocation > plasmodesmata intercellular trafficking (3)

Protein translocation > chloroplast (46):
Zosma05g33990, Zosma05g31810, Zosma05g26970, Zosma01g00500, Zosma04g10780, Zosma02g06520, Zosma03g06520, Zosma07g00410, Zosma03g06200, Zosma06g21550, Zosma03g28520, Zosma04g14420, Zosma01g33500, Zosma03g36910, Zosma06g22830, Zosma03g06230, Zosma03g04080, Zosma05g29740, Zosma05g07250, Zosma01g42320, Zosma03g36860, Zosma480g00030, Zosma04g16980, Zosma01g34090, Zosma06g28380,
Zosma01g16500, Zosma04g00110, Zosma189g00020, Zosma05g17750, Zosma01g37610, Zosma01g34470, Zosma01g33780, Zosma06g17180, Zosma02g18630, Zosma03g20020, Zosma02g00430, Zosma03g37100, Zosma04g19260, Zosma04g14490, Zosma480g00020, Zosma06g00670, Zosma03g01760, Zosma05g17290, Zosma03g28210, Zosma02g23140, Zosma01g20570

Protein translocation > mitochondrion (29):
Zosma01g00540, Zosma01g01800, Zosma01g04010, Zosma01g17950, Zosma01g36370, Zosma01g38300, Zosma01g41530, Zosma02g03660, Zosma02g04010, Zosma02g07260, Zosma02g21480, Zosma02g23100, Zosma03g19100, Zosma03g21660, Zosma03g24110, Zosma03g29120, Zosma03g30280, Zosma03g36010, Zosma04g07380, Zosma04g09970, Zosma04g16400, Zosma05g11720, Zosma05g32600, Zosma06g04410, Zosma06g19520,
Zosma06g20540, Zosma06g21160, Zosma06g21290, Zosma06g26810

Protein translocation > endoplasmic reticulum (28):
- Zosma05g27870
- Zosma06g25400
- Zosma05g17900
- Zosma01g12670
- Zosma05g25650
- Zosma01g01120
- Zosma06g13360
- Zosma01g34520
- Zosma04g22880
- Zosma03g17460
- Zosma04g05130
- Zosma05g33160
- Zosma01g17890
- Zosma04g25670
- Zosma05g09160
- Zosma06g23920
- Zosma01g32280
- Zosma05g27860
- Zosma06g10850
- Zosma03g04200
- Zosma06g21210
- Zosma06g25420
- Zosma05g23570
- Zosma01g17440
- Zosma01g03810
- Zosma03g37010
- Zosma06g25880
- Zosma01g32130

Protein translocation > peroxisome (15):
Zosma06g18300 Zosma04g03360 Zosma06g18910 Zosma03g25550 Zosma05g00600 Zosma01g30930 Zosma04g06460 Zosma06g20600 Zosma01g07020 Zosma05g32030 Zosma03g08790 Zosma03g36360 Zosma01g38350 Zosma03g06850 Zosma05g13540

Protein translocation > nucleus (72):
- Zosma01g01240
- Zosma01g06480
- Zosma01g09210
- Zosma01g15250
- Zosma01g16050
- Zosma01g24670
- Zosma01g24890
- Zosma01g28700
- Zosma01g31560
- Zosma01g33290
- Zosma01g36640
- Zosma01g38760
- Zosma02g03910
- Zosma02g06600
- Zosma02g07250
- Zosma02g20310
- Zosma02g20480
- Zosma02g23090
- Zosma02g25280
- Zosma03g05600
- Zosma03g08230
- Zosma03g13890
- Zosma03g14330
- Zosma03g14740
- Zosma03g18270
- Zosma03g19920
- Zosma03g20130
- Zosma03g22410
- Zosma03g25120
- Zosma03g27070
- Zosma03g28610
- Zosma03g30045
- Zosma03g31130
- Zosma03g35690
- Zosma04g01660
- Zosma04g02300
- Zosma04g02610
- Zosma04g03900
- Zosma04g04250
- Zosma04g05150
- Zosma04g15530
- Zosma04g16900
- Zosma04g20450
- Zosma04g22350
- Zosma04g22370
- Zosma04g22390
- Zosma04g22410
- Zosma05g02500
- Zosma05g04280
- Zosma05g05140
- Zosma05g09780
- Zosma05g23130
- Zosma05g26500
- Zosma05g29290
- Zosma05g29540
- Zosma05g33260
- Zosma06g10640
- Zosma06g10650
- Zosma06g10660
- Zosma06g15900
- Zosma06g17530
- Zosma06g19100
- Zosma06g30520
- Zosma06g30580
- Zosma136g00010
- Zosma136g00090
- Zosma213g00170
- Zosma276g00050
- Zosma276g00100
- Zosma469g00050
- Zosma525g00030
- Zosma525g00080

Protein translocation > plasmodesmata intercellular trafficking (3):
Zosma01g18870, Zosma04g17500, Zosma04g17690
